Organism: Dioscorea dumetorum
Source: MapMan bin assignment (PLAZA 5.0)

Genes assigned to this bin (87):
DDU027G0113, DDU050G0006, DDU059G0020, DDU102G0109, DDU211G0012, DDU213G0008, DDU215G0014, DDU215G0017, DDU227G0022, DDU231G0007, DDU234G0006, DDU234G0007, DDU237G0022, DDU256G0003, DDU256G0007, DDU256G0087, DDU256G0156, DDU256G0219, DDU272G0462, DDU273G0223, DDU274G0380, DDU286G0027, DDU309G0002, DDU314G0083, DDU314G0129,
DDU314G0147, DDU314G0149, DDU314G0346, DDU314G0400, DDU324G0028, DDU333G0008, DDU345G0019, DDU345G0031, DDU389G0038, DDU391G0008, DDU391G0010, DDU394G0051, DDU423G0038, DDU444G0186, DDU473G0134, DDU485G0005, DDU500G0209, DDU501G0054, DDU506G0204, DDU506G0355, DDU509G0301, DDU512G0054, DDU512G0169, DDU512G0329, DDU521G0391,
DDU521G0399, DDU526G0042, DDU526G0075, DDU537G0017, DDU556G0258, DDU556G1021, DDU556G1267, DDU612G0007, DDU613G0149, DDU613G0180, DDU613G0443, DDU613G0482, DDU613G0599, DDU613G0644, DDU613G0667, DDU624G0004, DDU624G0043, DDU630G0007, DDU643G0090, DDU659G0015, DDU680G0020, DDU738G0067, DDU743G0143, DDU743G0244, DDU746G0005,
DDU758G0011, DDU775G0199, DDU775G0221, DDU775G0276, DDU789G0003, DDU791G0001, DDU796G0002, DDU801G0158, DDU801G0255, DDU801G0499, DDU823G0010, DDU827G0011

MapMan bin: RNA biosynthesis > transcriptional regulation > WRKY transcription factor activity > transcription factor (WRKY)
Identifier: 15.5.22.1
Parent bin: RNA biosynthesis > transcriptional regulation > WRKY transcription factor activity
